KCTD21: predicted functional interactions
Reactome functional interaction network. Organism: Homo sapiens.

- KCTD21 has a predicted functional interaction (classifier score) with KCTD11 (0.93), KCTD15 (0.93), KCTD6 (0.94).